Organism: Mus musculus (translated from human by orthology)
Evidence: text mining, prediction, high-throughput screens or automatic expansion of pathway diagrams; not curated as such by hand

Text-mined or predicted regulation:
Transcription factors without a cited paper, each regulates transcription of [this gene product]: Ctcf, Ep300, Rad21, Smc3, Srf, Tbp [ENCODE-distal]; Foxa1 [PAZAR, DoRothEA confidence D]

Target: Myh8
Identifier: P13542
Protein name: Myosin-8